Lipids in Oceanospirillum beijerinckii DSM 7166
Subsystem of EMBL GEMs Oceanospirillum beijerinckii DSM 7166, a genome-scale metabolic model of Oceanospirillum beijerinckii DSM 7166. It holds 6 reactions and 4 genes.
The model file names no subsystems; reactions are grouped by the subsystem or pathway that their identifiers have in BiGG, VMH, KEGG or MetaCyc, so a group may be only a fragment of its pathway.

reaction | equation | compartment | EC | gene rule | PMID
ACACT5r_1: Acetyl CoA C acyltransferase  decanoyl CoA | Acetyl-CoA + Decanoyl CoA <-> 3-Oxododecanoyl-CoA + Coenzyme A | cytosol | 2.3.1.16 | - | -
ACACT6r_1: Acetyl CoA C acyltransferase  dodecanoyl CoA | Acetyl-CoA + Dodecanoyl CoA n C120CoA <-> 3-Oxotetradecanoyl-CoA + Coenzyme A | cytosol | - | - | -
ACOAD20: Acyl CoA dehydrogenase  2 methylbutnoyl CoA | O2 + 2 2-Methylbutanoyl-CoA -> 2 H2O + 2 Trans-2-Methylbut-2-enoyl-CoA | cytosol | 1.3.99.2 | WP_028302668.1 | -
ACOAD4_1: Acyl CoA dehydrogenase  decanoyl CoA | Nicotinamide adenine dinucleotide + Decanoyl CoA <-> Trans-Dec-2-enoyl-CoA + H+ + Nicotinamide adenine dinucleotide - reduced | cytosol | 1.1.1, 1.3.99.3 | WP_028301505.1 or WP_051227989.1 | -
ACOAD5_1: Acyl CoA dehydrogenase  dodecanoyl CoA | Nicotinamide adenine dinucleotide + Dodecanoyl CoA n C120CoA <-> H+ + Nicotinamide adenine dinucleotide - reduced + Trans Dodec 2 enoyl CoA | cytosol | - | WP_028301505.1 or WP_051227989.1 | -
HACOADr: 3 hydroxyacyl CoA dehydrogenase | Nicotinamide adenine dinucleotide + 3-Hydroxy-2-methylpropanoate -> H+ + Nicotinamide adenine dinucleotide - reduced + S Methylmalonate semialdehyde | cytosol | - | WP_084624247.1 | -